# RNA processing > messenger ribonucleoparticle (mRNP) export > TREX/THO mRNP trafficking complex > THO subcomplex > component THOC5

Organism: Cucumis sativus L.
Source: MapMan bin assignment (PLAZA 5.0)

Genes assigned to this bin (1):
- CsaV3_4G034360

Identifier: 16.10.1.1.4
Parent bin: RNA processing > messenger ribonucleoparticle (mRNP) export > TREX/THO mRNP trafficking complex > THO subcomplex
